Methylamine degradation in Sphingomonas lutea

Class: One-carbon metabolism. Proteins placed by automatic annotation (unreviewed entries).

Other members. Genes: H9L13_09820 (A0A7G9SL96)
